Organism: Mus musculus (translated from human by orthology)
Evidence: text mining, prediction, high-throughput screens or automatic expansion of pathway diagrams; not curated as such by hand

Text-mined or predicted regulation:
- Runx1 regulates transcription of [this gene product] [PAZAR, DoRothEA confidence D; PMID 20019798]
- Transcription factors without a cited paper, each regulates transcription of [this gene product]: Ctcf, Egr1, Ets1, Foxa1, Tal1, Tfap2c [PAZAR, DoRothEA confidence D]

Target: Ighv15-2
Identifier: A0A0A6YX72